Organism: Aspergillus arachidicola. Proteins placed by automatic annotation (unreviewed entries).

Sub-pathway: L-tryptophan from chorismate
Step 4 of 5: indole-3-glycerol-phosphate synthase (EC 4.1.1.48); phosphoribosylanthranilate isomerase (EC 5.3.1.24); anthranilate synthase (EC 4.1.3.27). Genes: AARAC_006604 (A0A2G7G851)
  1-(2-carboxyphenylamino)-1-deoxy-D-ribulose 5-phosphate + H(+) = (1S,2R)-1-C-(indol-3-yl)glycerol 3-phosphate + CO2 + H2O [RHEA:23476]
  N-(5-phospho-beta-D-ribosyl)anthranilate = 1-(2-carboxyphenylamino)-1-deoxy-D-ribulose 5-phosphate [RHEA:21540]
  chorismate + L-glutamine = anthranilate + pyruvate + L-glutamate + H(+) [RHEA:21732]
Step 5 of 5: tryptophan synthase (EC 4.2.1.20). Genes: AARAC_002190 (A0A2G7FP78), AARAC_011804 (A0A2G7FSZ9), AARAC_006199 (A0A2G7G268), AARAC_001373 (A0A2G7G688)
  (1S,2R)-1-C-(indol-3-yl)glycerol 3-phosphate + L-serine = D-glyceraldehyde 3-phosphate + L-tryptophan + H2O [RHEA:10532]

Not placed at a step:
Other members. Genes: AARAC_008313 (A0A2G7FYW8)

Pathway: L-tryptophan biosynthesis (amino-acid biosynthesis) in Aspergillus arachidicola.
